Organism: Xenorhabdus koppenhoeferi. Proteins placed by automatic annotation (unreviewed entries).

Sub-pathway: KDO(2)-lipid A from CMP-3-deoxy-D-manno-octulosonate and lipid IV(A)
Step 3 of 4: Kdo2-lipid IVA acyltransferase (EC 2.3.1.241). Genes: lpxL (SAMN05421784_10246, A0A1I7EX12)
  an alpha-Kdo-(2->4)-alpha-Kdo-(2->6)-lipid IVA + a fatty acyl-[ACP] = an alpha-Kdo-(2->4)-alpha-Kdo-(2->6)-(acyl)-lipid IVA + holo-[ACP] [RHEA:69396]
Step 4 of 4: acyl-Kdo2-lipid IVA acyltransferase (EC 2.3.1.243). Genes: lpxM (SAMN05421784_1033, A0A1I7F4Q3)
  an alpha-Kdo-(2->4)-alpha-Kdo-(2->6)-(acyl)-lipid IVA + a fatty acyl-[ACP] = an alpha-Kdo-(2->4)-alpha-Kdo-(2->6)-lipid A + holo-[ACP] [RHEA:69400]

Not placed at a step:
Other members. Genes: acpP (SAMN05421784_10875, A0A1I7GJ17)

Pathway: KDO(2)-lipid A biosynthesis (glycolipid biosynthesis) in Xenorhabdus koppenhoeferi.
